A KEGG organism pathway
Organism: Marinobacterium sediminicola (Prokaryotes > Bacteria > other Gammaproteobacteria > Marinobacterium)
The steps and any description are KEGG's general ones. This genome's genes are matched to them by orthology.

[Reaction sequence 1]
1) UDP-glucose => UDP-glucuronate. UDP-glucose + H2O + 2 NAD+ <=> UDP-glucuronate + 2 NADH + 2 H+ (R00286, EC 1.1.1.22). Catalysed by UDPglucose 6-dehydrogenase: LN244_11810, LN244_15665.
2) UDP-glucuronate <=> UDP-D-galacturonate (R01385, EC 5.1.3.6). Catalysed by UDP-glucuronate 4-epimerase: LN244_15660.

[Further reactions]
- D-Glucuronolactone <=> D-Glucarate. D-Glucuronolactone + NAD+ + 2 H2O <=> D-Glucarate + NADH + H+ (R02957, EC 1.2.1.3). Catalysed by aldehyde dehydrogenase (NAD+): LN244_06375.
- 2,5-Dioxopentanoate <=> 2-Oxoglutarate. 2,5-Dioxopentanoate + NADP+ + H2O <=> 2-Oxoglutarate + NADPH + H+ (R00264, EC 1.2.1.3). Catalysed by aldehyde dehydrogenase (NAD+): LN244_06375.

The pathway described above: Ascorbate and aldarate metabolism - Marinobacterium sediminicola
KEGG pathway msec00053
Class: Metabolism > Carbohydrate metabolism

[Modules complete in this genome]
- UDP-GlcA/GalA biosynthesis, UDP-Glc => UDP-GlcA => UDP-GalA (M00999)
